# immunodeficiency 101

Organism: Mus musculus
Source: Rat Genome Database disease ontology annotations
Evidence codes: ISO sequence orthology

A primary immunodeficiency disease that is characterized by reactivation of varicella zoster virus (VZV) infection in adulthood after primary childhood infection with VZV and that has material basis in heterozygous mutation in the POLR3F gene on chromosome 20p11.

Genes annotated directly (1):
- Polr3f (polymerase (RNA) III (DNA directed) polypeptide F): ISO from OMIM; ISO from ClinVar PMID:25741868

Identifier: DOID:0061071
Synonyms: IMD101; immunodeficiency 101 varicella zoster virus-specific
Parent terms: is a autosomal dominant disease; is a primary immunodeficiency disease
